5-methoxycarbonylmethyl-2-thiouridine-tRNA biosynthesis in Oryza rufipogon

Class: tRNA modification. Proteins placed by automatic annotation (unreviewed entries).

Member: molybdopterin-synthase adenylyltransferase (EC 2.7.7.80); molybdopterin synthase sulfurtransferase (EC 2.8.1.11). Genes: MOCS3 (A0A0E0NFQ1)
  [molybdopterin-synthase sulfur-carrier protein]-C-terminal Gly-Gly + ATP + H(+) = [molybdopterin-synthase sulfur-carrier protein]-C-terminal Gly-Gly-AMP + diphosphate [RHEA:43616]
  [molybdopterin-synthase sulfur-carrier protein]-C-terminal Gly-Gly-AMP + S-sulfanyl-L-cysteinyl-[cysteine desulfurase] + AH2 = [molybdopterin-synthase sulfur-carrier protein]-C-terminal-Gly-aminoethanethioate + L-cysteinyl-[cysteine desulfurase] + A + AMP + 2 H(+) [RHEA:48612]
Member: tRNA carboxymethyluridine synthase (EC 2.3.1.311). Genes: ORUFI04G17990 (A0A0E0PAQ5)
  uridine(34) in tRNA + acetyl-CoA + S-adenosyl-L-methionine + H2O = 5-(carboxymethyl)uridine(34) in tRNA + 5'-deoxyadenosine + L-methionine + CoA + 2 H(+) [RHEA:61020]
Other members. Genes: NCS6 (A0A0E0NLA7), ORUFI03G07280 (A0A0E0NR40), ORUFI03G13650 (A0A0E0NTH9), ORUFI06G23980 (A0A0E0Q0N1), ORUFI07G13810 (A0A0E0Q7X8), ORUFI07G19550 (A0A0E0Q9X6), ORUFI12G19270 (A0A0E0RJD7)
